Pathway: Vitamin B6 metabolism - Methylobacterium aquaticum
KEGG pathway maqu00750
Organism: Methylobacterium aquaticum (Prokaryotes > Bacteria > Alphaproteobacteria > Methylobacterium)
Genes are placed on KEGG's reference pathway by orthology. The organism may not use every step.
Class: Metabolism > Metabolism of cofactors and vitamins

## Pyridoxal phosphate biosynthesis, erythrose-4P => pyridoxal-P (module M00124, partly present)
(1) D-Erythrose 4-phosphate <=> 4-Phospho-D-erythronate. Reaction R01825. No gene is listed for this step.
(2) 4-Phospho-D-erythronate <=> 2-Oxo-3-hydroxy-4-phosphobutanoate. Reaction R04210. No gene is listed for this step.
(3) 2-Oxo-3-hydroxy-4-phosphobutanoate <=> O-Phospho-4-hydroxy-L-threonine. O-Phospho-4-hydroxy-L-threonine + 2-Oxoglutarate <=> 2-Oxo-3-hydroxy-4-phosphobutanoate + L-Glutamate (R05085, EC 2.6.1.52). Catalysed by phosphoserine aminotransferase: serC (Maq22A_1p34240).
(4) O-Phospho-4-hydroxy-L-threonine => 2-Amino-3-oxo-4-phosphonooxybutyrate. O-Phospho-4-hydroxy-L-threonine + NAD+ <=> 2-Amino-3-oxo-4-phosphonooxybutyrate + NADH + H+ (R05681, EC 1.1.1.262). Catalysed by 4-hydroxythreonine-4-phosphate dehydrogenase: pdxA (Maq22A_c24600).
(5) 2-Amino-3-oxo-4-phosphonooxybutyrate => 3-Amino-2-oxopropyl phosphate. 2-Amino-3-oxo-4-phosphonooxybutyrate <=> 3-Amino-2-oxopropyl phosphate + CO2 (R07406, EC 1.1.1.262). Catalysed by 4-hydroxythreonine-4-phosphate dehydrogenase: pdxA.
(6) 3-Amino-2-oxopropyl phosphate => Pyridoxine phosphate. 3-Amino-2-oxopropyl phosphate + 1-Deoxy-D-xylulose 5-phosphate <=> Pyridoxine phosphate + Orthophosphate + 2 H2O (R05838, EC 2.6.99.2). Catalysed by pyridoxine 5-phosphate synthase: pdxJ (Maq22A_c14130).
(7) Pyridoxine phosphate => Pyridoxal phosphate. Pyridoxine phosphate + Oxygen <=> Hydrogen peroxide + Pyridoxal phosphate (R00278, EC 1.4.3.5). Catalysed by pyridoxamine 5'-phosphate oxidase: pdxH (Maq22A_c04300), Maq22A_c17770.

## Further reactions
* O-Phospho-4-hydroxy-L-threonine => 4-Hydroxy-L-threonine. O-Phospho-4-hydroxy-L-threonine + H2O <=> 4-Hydroxy-L-threonine + Orthophosphate (R05086, EC 4.2.3.1). Catalysed by threonine synthase: thrC (Maq22A_c26730).
* Pyridoxal => Pyridoxal phosphate. ATP + Pyridoxal <=> ADP + Pyridoxal phosphate (R00174, EC 2.7.1.35). Catalysed by pyridoxine kinase: pdxK (Maq22A_c01420).
* Pyridoxine <=> Pyridoxal. Pyridoxine + Oxygen <=> Pyridoxal + Hydrogen peroxide (R01711, EC 1.4.3.5). Catalysed by pyridoxamine 5'-phosphate oxidase: pdxH, Maq22A_c17770.
* Pyridoxine => Pyridoxine phosphate. ATP + Pyridoxine <=> ADP + Pyridoxine phosphate (R01909, EC 2.7.1.35). Catalysed by pyridoxine kinase: pdxK.
* Pyridoxamine phosphate => Pyridoxal phosphate. Pyridoxamine phosphate + H2O + Oxygen <=> Pyridoxal phosphate + Ammonia + Hydrogen peroxide (R00277, EC 1.4.3.5). Catalysed by pyridoxamine 5'-phosphate oxidase: pdxH, Maq22A_c17770.
* Pyridoxamine <=> Pyridoxal. Pyridoxamine + H2O + Oxygen <=> Pyridoxal + Ammonia + Hydrogen peroxide (R01710, EC 1.4.3.5). Catalysed by pyridoxamine 5'-phosphate oxidase: pdxH, Maq22A_c17770.
* Pyridoxamine => Pyridoxamine phosphate. ATP + Pyridoxamine <=> ADP + Pyridoxamine phosphate (R02493, EC 2.7.1.35). Catalysed by pyridoxine kinase: pdxK.
